Clusters of the STRING functional association network
Organism: Ovis aries

Mixed, incl. CRACD-like, and LARP1-like, DM15 repeat: NENF, PACC1, LARP1B, W5Q4C6_SHEEP, W5Q4M1_SHEEP, PDE4DIP
Mixed, incl. Pheromone receptor activity, and FAM75 family: LOC101116030, W5NS13_SHEEP, W5NSA2_SHEEP, FAM71E2, W5NTL5_SHEEP, W5NVA3_SHEEP, LOC101119356, LOC101103749, W5NYT5_SHEEP, W5NZK8_SHEEP, W5P1W4_SHEEP, TMEM81, C20orf141, W5P861_SHEEP, W5PA32_SHEEP, W5PCJ7_SHEEP, TEX46, W5PD97_SHEEP, W5PDJ8_SHEEP, W5PFB7_SHEEP, LOC101117202, LOC101102593, W5PHN1_SHEEP, W5PM89_SHEEP, W5PMC6_SHEEP, W5PPD0_SHEEP, W5PPP1_SHEEP, W5PPP7_SHEEP, SOLD1, W5PRF8_SHEEP, W5PSQ9_SHEEP, MS4A14, C13H20orf173, IFI44, W5PYY6_SHEEP, W5Q070_SHEEP, W5Q074_SHEEP, DRAM1, W5Q2H8_SHEEP, S100Z, W5Q7Y3_SHEEP, STYX, LOC101115009, LOC114118060, FAM228A, W5QAT4_SHEEP, NXPE3, GKN3P, sheepv1r30, W5QF40_SHEEP, sheepv1r12, LOC114118059, LOC101103499, W5QF88_SHEEP, W5QHK6_SHEEP, W5QHK9_SHEEP, W5QIJ8_SHEEP, W5QIJ9_SHEEP, W5QIM1_SHEEP, W5QIW0_SHEEP
Mixed, incl. Pheromone receptor activity, and FAM75 family: LOC101116030, W5NS13_SHEEP, W5NSA2_SHEEP, FAM71E2, W5NTL5_SHEEP, W5NVA3_SHEEP, LOC101119356, LOC101103749, W5NYT5_SHEEP, W5NZK8_SHEEP, W5P1W4_SHEEP, TMEM81, C20orf141, W5P861_SHEEP, W5PA32_SHEEP, W5PCJ7_SHEEP, TEX46, W5PD97_SHEEP, W5PDJ8_SHEEP, W5PFB7_SHEEP, LOC101117202, W5PHN1_SHEEP, W5PM89_SHEEP, W5PMC6_SHEEP, W5PPD0_SHEEP, W5PPP1_SHEEP, SOLD1, W5PRF8_SHEEP, W5PSQ9_SHEEP, MS4A14, C13H20orf173, IFI44, W5PYY6_SHEEP, W5Q070_SHEEP, W5Q074_SHEEP, DRAM1, W5Q2H8_SHEEP, W5Q7Y3_SHEEP, LOC101115009, LOC114118060, FAM228A, W5QAT4_SHEEP, GKN3P, sheepv1r30, W5QF40_SHEEP, sheepv1r12, LOC101103499, W5QHK6_SHEEP, W5QHK9_SHEEP, W5QIJ8_SHEEP, W5QIJ9_SHEEP, W5QIM1_SHEEP, W5QIW0_SHEEP
Mixed, incl. Pheromone receptor activity, and FAM75 family: LOC101116030, W5NS13_SHEEP, W5NSA2_SHEEP, FAM71E2, W5NTL5_SHEEP, W5NVA3_SHEEP, LOC101119356, LOC101103749, TMEM81, W5PCJ7_SHEEP, W5PD97_SHEEP, W5PDJ8_SHEEP, W5PFB7_SHEEP, W5PM89_SHEEP, W5PMC6_SHEEP, SOLD1, C13H20orf173, W5Q070_SHEEP, W5Q074_SHEEP, W5Q7Y3_SHEEP, LOC101115009, LOC114118060, FAM228A, W5QAT4_SHEEP, sheepv1r30, W5QF40_SHEEP, LOC101103499, W5QHK6_SHEEP, W5QHK9_SHEEP, W5QIW0_SHEEP
Mixed, incl. Pheromone receptor activity, and FAM75 family: W5NS13_SHEEP, W5NSA2_SHEEP, FAM71E2, W5NTL5_SHEEP, W5NVA3_SHEEP, LOC101119356, W5PCJ7_SHEEP, W5PD97_SHEEP, W5PDJ8_SHEEP, W5PM89_SHEEP, W5PMC6_SHEEP, SOLD1, C13H20orf173, W5Q070_SHEEP, W5Q074_SHEEP, W5Q7Y3_SHEEP, LOC101115009, W5QAT4_SHEEP, sheepv1r30, W5QF40_SHEEP, W5QHK6_SHEEP, W5QHK9_SHEEP, W5QIW0_SHEEP
Mixed, incl. FAM75 family, and Pre-mRNA-splicing factor Cwc2/Slt11: W5NS13_SHEEP, FAM71E2, W5NTL5_SHEEP, W5NVA3_SHEEP, LOC101119356, W5PCJ7_SHEEP, W5PM89_SHEEP, W5PMC6_SHEEP, SOLD1, W5Q7Y3_SHEEP, W5QHK9_SHEEP
Mixed, incl. Pre-mRNA-splicing factor Cwc2/Slt11, and Olduvai domain: W5NS13_SHEEP, W5NVA3_SHEEP, W5PM89_SHEEP, SOLD1, W5QHK9_SHEEP
Importin-beta, N-terminal domain, and Exportin 4/7-like: IPO13, XPO6, IPO5, XPOT, IPO11, XPO7, RAN-2, TNPO2, IPO7, XPO4, IPO9, IPO4, IPO8
Mixed, incl. Filaggrin, and Ganglioside biosynthetic process via lactosylceramide: W5NSA2_SHEEP, W5PDJ8_SHEEP, C13H20orf173, sheepv1r30, W5QIW0_SHEEP
Importin-beta, N-terminal domain: IPO13, IPO5, IPO11, IPO7, IPO9, IPO4
Protein FAM228, and Pheromone receptor activity: LOC101116030, TMEM81, W5PFB7_SHEEP, LOC114118060, FAM228A, LOC101103499
Mixed, incl. Response to lectin, and Protein phosphatase inhibitor 2 (IPP-2): W5P1W4_SHEEP, C20orf141, W5P861_SHEEP, W5PA32_SHEEP, TEX46, LOC101117202, W5PHN1_SHEEP, W5PPD0_SHEEP, W5PPP1_SHEEP, W5PRF8_SHEEP, W5PSQ9_SHEEP, MS4A14, IFI44, DRAM1, W5Q2H8_SHEEP, GKN3P, W5QIJ8_SHEEP, W5QIJ9_SHEEP, W5QIM1_SHEEP
Mixed, incl. Response to lectin, and Protein phosphatase inhibitor 2 (IPP-2): W5P1W4_SHEEP, W5PA32_SHEEP, LOC101117202, W5PHN1_SHEEP, W5PPD0_SHEEP, W5PPP1_SHEEP, W5PRF8_SHEEP, MS4A14, DRAM1, GKN3P, W5QIJ8_SHEEP, W5QIJ9_SHEEP, W5QIM1_SHEEP
Mixed, incl. Protein phosphatase inhibitor 2 (IPP-2), and Frag1/DRAM/Sfk1: W5PHN1_SHEEP, W5PRF8_SHEEP, DRAM1, GKN3P, W5QIM1_SHEEP
Mixed, incl. G-protein coupled receptor 183-like, and Membrane-spanning 4-domains subfamily A: W5P1W4_SHEEP, W5PA32_SHEEP, W5PPP1_SHEEP, MS4A14, W5QIJ9_SHEEP
Mixed, incl. TLDc domain, and Antibacterial humoral response: C20orf141, W5P861_SHEEP, TEX46, W5PSQ9_SHEEP, IFI44, W5Q2H8_SHEEP
Mixed, incl. Pseudophosphatase activity, and Pheromone receptor activity: LOC101102593, W5PPP7_SHEEP, S100Z, STYX, NXPE3, LOC114118059, W5QF88_SHEEP
Mostly uncharacterized, incl. POM121-like protein 1, and PTPRJ, transmembrane domain: W5NQ01_SHEEP, MROH5, W5PT73_SHEEP, W5PU55_SHEEP, LOC101105657, LOC106990620, W5Q614_SHEEP, W5Q7X6_SHEEP, LOC101116222, LOC101104974, W5QBA9_SHEEP, W5QIQ0_SHEEP
Mixed, incl. POM121-like protein 1, and Neurexophilin: W5NQ01_SHEEP, W5PT73_SHEEP, LOC101105657, W5Q614_SHEEP, W5Q7X6_SHEEP
Mixed, incl. PTPRJ, transmembrane domain, and Maestro heat-like repeat-containing protein: MROH5, LOC106990620, LOC101104974, W5QBA9_SHEEP, W5QIQ0_SHEEP
Mostly uncharacterized, incl. FAM209 family, and RAB7A-interacting MON1-CCZ1 complex subunit 1: TSGA10IP, CCDC54, TEX38, LRRC36, FAM71F2, FAM71F1, PROCA1, RADIL, W5P2Z9_SHEEP, DNLZ, W5P3A5_SHEEP, W5P3C3_SHEEP, LOC101110332, TTLL2, W5P522_SHEEP, LOC101101917, FNDC8, CABS1, FAM120A, SLAMF9, IRGC, W5PGK2_SHEEP, W5PJ92_SHEEP, LOC105605613, ZSCAN29, FBXO47, LOC101102682, PRMT2, SPATA19, TTC3, W5PYH7_SHEEP, LOC101104525, SAP25, CT83, W5Q6D9_SHEEP, C10orf82, W5Q7Y0_SHEEP, W5Q819_SHEEP, LOC101122340, LOC101118805, TMEM225B, C11orf42, W5QDB3_SHEEP, NUTM1, LOC114111684, TMCO2, CCDC196
Mixed, incl. FAM209 family, and Centrosome-associated protein 350: TSGA10IP, CCDC54, FAM71F1, PROCA1, RADIL, DNLZ, W5P3A5_SHEEP, W5P3C3_SHEEP, TTLL2, LOC101101917, CABS1, FAM120A, SLAMF9, W5PJ92_SHEEP, LOC101102682, PRMT2, SPATA19, TTC3, SAP25, CT83, W5Q6D9_SHEEP, C10orf82, W5Q7Y0_SHEEP, W5Q819_SHEEP, LOC101122340, LOC101118805, TMEM225B, W5QDB3_SHEEP, NUTM1, LOC114111684, TMCO2
Mixed, incl. FAM209 family, and Centrosome-associated protein 350: CCDC54, FAM71F1, PROCA1, RADIL, DNLZ, W5P3A5_SHEEP, W5P3C3_SHEEP, TTLL2, CABS1, FAM120A, W5PJ92_SHEEP, LOC101102682, PRMT2, SPATA19, CT83, W5Q6D9_SHEEP, LOC101122340, LOC101118805, TMEM225B, W5QDB3_SHEEP, NUTM1, TMCO2
Mixed, incl. FAM209 family, and Phospholipase A2: CCDC54, FAM71F1, PROCA1, CABS1, W5PJ92_SHEEP, SPATA19, CT83, LOC101118805, W5QDB3_SHEEP, TMCO2
Mixed, incl. Sperm mitochondrion organization, and Protein of unknown function (DUF3699): CCDC54, FAM71F1, CABS1, SPATA19, TMCO2
Centrosome-associated protein 350, and NUT family: RADIL, W5P3A5_SHEEP, W5P3C3_SHEEP, PRMT2, NUTM1
Mixed, incl. E3 ubiquitin-protein ligase TTC3/DZIP3 domain, and FAM209 family: TSGA10IP, TTC3, SAP25, W5Q819_SHEEP, LOC114111684
Ribosome: RPS8, RPL28, RPS9, RPS5, W5P7Z1_SHEEP, RPL29, RPL11, RPS19, RPS18, RPS10, RPS3, FAU, RPS21, RPS11, RPS20, RPL32, RPS26
Mostly uncharacterized, incl. Immunity-related GTPases-like, and Protein-tyrosine phosphatase: TEX38, LRRC36, FAM71F2, W5P2Z9_SHEEP, LOC101110332, FNDC8, IRGC, ZSCAN29, FBXO47, W5PYH7_SHEEP, C11orf42, CCDC196
Mixed, incl. Myb/SANT-like DNA-binding domain, and Protein of unknown function (DUF3699): LRRC36, FAM71F2, FNDC8, ZSCAN29, C11orf42
Mixed, incl. Protein-tyrosine phosphatase, and Regulation of serine-type peptidase activity: TEX38, W5P2Z9_SHEEP, LOC101110332, FBXO47, W5PYH7_SHEEP
Mixed, incl. LOTUS-like domain, and Protein FRG1: RFT1, FOXS1, SLC25A41, PXMP4, FRG1, MARF1, ZNF341, GMEB2, TDRD7, SPAG4, TOR3A, ODF1, PMEPA1, RBM38, STK38L
Mixed, incl. TMEPAI family, and Zinc finger protein 800/341: PXMP4, ZNF341, GMEB2, PMEPA1, RBM38
Mixed, incl. Protein FRG1, and Torsin: RFT1, FRG1, SPAG4, TOR3A, ODF1, STK38L
Mixed, incl. Cerebellar degeneration-related protein 2, and Intracellular chloride channel: CLIC2, TTC39A, MAGEE2, CLIC4, FAM229B, EMILIN2, CDR2L, SEMA4B, W5Q2H6_SHEEP, DCBLD2
Intracellular chloride channel, and Extracellular matrix constituent conferring elasticity: CLIC2, TTC39A, CLIC4, EMILIN2, CDR2L
Mostly uncharacterized, incl. Domain of unknown function DUF4599, and Fibrous sheath-interacting protein 2: W5NQZ7_SHEEP, W5NT58_SHEEP, W5NUA9_SHEEP, TSPAN18, W5NWP5_SHEEP, W5NZ66_SHEEP, C14H19orf18, W5P528_SHEEP, CLEC17A, ABHD14A, LENEP, W5PA23_SHEEP, IQCF5, W5PCV2_SHEEP, W5PD95_SHEEP, W5PDH5_SHEEP, FAM205A, MFAP3, LOC101106998, SPATA32, GHITM, W5PM44_SHEEP, W5PMC3_SHEEP, W5PNW5_SHEEP, C14H16orf95, FAM221B, LOC101110212, W5PRS8_SHEEP, W5PTK3_SHEEP, ACSM1, W5PTU9_SHEEP, BCL2L12, CLRN3, W5Q3K5_SHEEP, LBHD1, TMEM89, FSIP2, ABHD13, W5Q741_SHEEP, W5Q8I9_SHEEP, FAM186A, W5QB82_SHEEP, TMEM202, W5QCA4_SHEEP, C2orf16, W5QGD7_SHEEP, W5QH32_SHEEP, ANKRD35, CCDC175
Mostly uncharacterized, incl. Fibrous sheath-interacting protein 2, and FAM75 family: TSPAN18, W5NWP5_SHEEP, W5P528_SHEEP, CLEC17A, ABHD14A, IQCF5, FAM205A, MFAP3, GHITM, W5PNW5_SHEEP, C14H16orf95, FAM221B, LOC101110212, W5PRS8_SHEEP, W5PTK3_SHEEP, ACSM1, W5PTU9_SHEEP, BCL2L12, CLRN3, TMEM89, FSIP2, ABHD13, W5Q741_SHEEP, W5Q8I9_SHEEP, FAM186A, W5QB82_SHEEP, TMEM202, W5QCA4_SHEEP, C2orf16, W5QGD7_SHEEP, W5QH32_SHEEP, ANKRD35
Mixed, incl. Fibrous sheath-interacting protein 2, and Olfactory bulb mitral cell layer development: TSPAN18, W5NWP5_SHEEP, W5P528_SHEEP, CLEC17A, ABHD14A, IQCF5, FAM205A, MFAP3, GHITM, W5PNW5_SHEEP, C14H16orf95, LOC101110212, W5PTK3_SHEEP, ACSM1, W5PTU9_SHEEP, BCL2L12, CLRN3, TMEM89, FSIP2, ABHD13, FAM186A, W5QB82_SHEEP, C2orf16, W5QH32_SHEEP, ANKRD35
Mixed, incl. Fibrous sheath-interacting protein 2, and Olfactory bulb mitral cell layer development: W5NWP5_SHEEP, W5P528_SHEEP, CLEC17A, FAM205A, C14H16orf95, LOC101110212, W5PTK3_SHEEP, W5PTU9_SHEEP, FAM186A, W5QB82_SHEEP, C2orf16, W5QH32_SHEEP
